Folate biosynthesis - Providencia rettgeri
KEGG pathway prg00790
Organism: Providencia rettgeri (Prokaryotes > Bacteria > Enterobacteria > Providencia)
Derived from the reference map by orthology, which does not show that the pathway is active here.
Class: Metabolism > Metabolism of cofactors and vitamins

Tetrahydrofolate biosynthesis, GTP => THF (module M00126, complete in this genome):
1) GTP => Formamidopyrimidine nucleoside triphosphate. GTP + H2O <=> Formamidopyrimidine nucleoside triphosphate (R00428, EC 3.5.4.16). Catalysed by GTP cyclohydrolase IA: folE (RB151_011960); GTP cyclohydrolase IB: folE2 (RB151_037020).
2) Formamidopyrimidine nucleoside triphosphate => 2,5-Diaminopyrimidine nucleoside triphosphate. Formamidopyrimidine nucleoside triphosphate + H2O <=> 2,5-Diaminopyrimidine nucleoside triphosphate + Formate (R05046, EC 3.5.4.16). Catalysed by GTP cyclohydrolase IA: folE; GTP cyclohydrolase IB: folE2.
3) 2,5-Diaminopyrimidine nucleoside triphosphate <=> 2,5-Diamino-6-(5'-triphosphoryl-3',4'-trihydroxy-2'-oxopentyl)-amino-4-oxopyrimidine (R05048, EC 3.5.4.16). Catalysed by GTP cyclohydrolase IA: folE; GTP cyclohydrolase IB: folE2.
4) 2,5-Diamino-6-(5'-triphosphoryl-3',4'-trihydroxy-2'-oxopentyl)-amino-4-oxopyrimidine => 7,8-Dihydroneopterin 3'-triphosphate. 7,8-Dihydroneopterin 3'-triphosphate + H2O <=> 2,5-Diamino-6-(5'-triphosphoryl-3',4'-trihydroxy-2'-oxopentyl)-amino-4-oxopyrimidine (R04639, EC 3.5.4.16). Catalysed by GTP cyclohydrolase IA: folE; GTP cyclohydrolase IB: folE2.
5) 7,8-Dihydroneopterin 3'-triphosphate => Dihydroneopterin phosphate. 7,8-Dihydroneopterin 3'-triphosphate + H2O <=> Dihydroneopterin phosphate + Diphosphate (R04638, EC 3.6.1.67). Catalysed by dihydroneopterin triphosphate diphosphatase: nudB (RB151_020870).
6) Dihydroneopterin phosphate => 7,8-Dihydroneopterin. Reaction R04621. No gene is listed for this step.
* Alternative to steps 5-6: 7,8-Dihydroneopterin 3'-triphosphate => 7,8-Dihydroneopterin. 7,8-Dihydroneopterin 3'-triphosphate + 3 H2O <=> 7,8-Dihydroneopterin + 3 Orthophosphate (R04620, EC 3.1.3.1). Catalysed by alkaline phosphatase: phoA (RB151_006140).
7) 7,8-Dihydroneopterin => 6-(Hydroxymethyl)-7,8-dihydropterin. 7,8-Dihydroneopterin <=> Glycolaldehyde + 6-(Hydroxymethyl)-7,8-dihydropterin (R03504, EC 4.1.2.25). Catalysed by 7,8-dihydroneopterin aldolase/epimerase/oxygenase: folB (RB151_036220).
8) 6-(Hydroxymethyl)-7,8-dihydropterin => 6-Hydroxymethyl-7,8-dihydropterin diphosphate. ATP + 6-(Hydroxymethyl)-7,8-dihydropterin <=> AMP + 6-Hydroxymethyl-7,8-dihydropterin diphosphate (R03503, EC 2.7.6.3). Catalysed by 2-amino-4-hydroxy-6-hydroxymethyldihydropteridine diphosphokinase: folK (RB151_034130).
9) From the product of step 7: 6-(Hydroxymethyl)-7,8-dihydropterin => Dihydropteroate. 6-(Hydroxymethyl)-7,8-dihydropterin + 4-Aminobenzoate <=> Dihydropteroate + H2O (R03066, EC 2.5.1.15). Catalysed by dihydropteroate synthase: folP_3 (RB151_041120); dihydropteroate synthase type 2: folP_1 (RB151_016360); dihydropteroate synthase type 1: folP_2 (RB151_017570).
10) From the product of step 8: 6-Hydroxymethyl-7,8-dihydropterin diphosphate => Dihydropteroate. 6-Hydroxymethyl-7,8-dihydropterin diphosphate + 4-Aminobenzoate <=> Diphosphate + Dihydropteroate (R03067, EC 2.5.1.15). Catalysed by dihydropteroate synthase: folP_3; dihydropteroate synthase type 2: folP_1; dihydropteroate synthase type 1: folP_2.
11) Dihydropteroate => Dihydrofolate. ATP + Dihydropteroate + L-Glutamate <=> ADP + Orthophosphate + Dihydrofolate (R02237, EC 6.3.2.12, 6.3.2.17). Catalysed by dihydrofolate synthase / folylpolyglutamate synthase: folC (RB151_026940).
12) Dihydrofolate <=> Tetrahydrofolate. Tetrahydrofolate + NAD+ <=> Dihydrofolate + NADH + H+ (R00936, EC 1.5.1.3). Catalysed by dihydrofolate reductase: folA (RB151_036010); dihydrofolate reductase (trimethoprim resistance protein): dhfrI_1 (RB151_012120), dhfrI_2 (RB151_015860), dhfrI_3 (RB151_018130). Alternatively: Tetrahydrofolate + NADP+ <=> Dihydrofolate + NADPH + H+ (R00939, EC 1.5.1.3). Catalysed by dihydrofolate reductase: folA; dihydrofolate reductase (trimethoprim resistance protein): dhfrI_1, dhfrI_2, dhfrI_3.

PreQ1 biosynthesis, GTP => 7-Aminomethyl-7-deazaguanine (module M00988, complete in this genome):
1) GTP => Formamidopyrimidine nucleoside triphosphate. Reaction R00428 (folE, folE2), as in step 1 of module M00126.
2) Formamidopyrimidine nucleoside triphosphate => 2,5-Diaminopyrimidine nucleoside triphosphate. Reaction R05046 (folE, folE2), as in step 2 of module M00126.
3) 2,5-Diaminopyrimidine nucleoside triphosphate => 2,5-Diamino-6-(5'-triphosphoryl-3',4'-trihydroxy-2'-oxopentyl)-amino-4-oxopyrimidine. Reaction R05048 (folE, folE2), as in step 3 of module M00126.
4) 2,5-Diamino-6-(5'-triphosphoryl-3',4'-trihydroxy-2'-oxopentyl)-amino-4-oxopyrimidine => 7,8-Dihydroneopterin 3'-triphosphate. Reaction R04639 (folE, folE2), as in step 4 of module M00126.
5) 7,8-Dihydroneopterin 3'-triphosphate => 6-Carboxy-5,6,7,8-tetrahydropterin. 7,8-Dihydroneopterin 3'-triphosphate + H2O <=> 6-Carboxy-5,6,7,8-tetrahydropterin + Acetaldehyde + Triphosphate (R09959, EC 4.1.2.50). Catalysed by 6-pyruvoyltetrahydropterin/6-carboxytetrahydropterin synthase: queD (RB151_035010).
6) 6-Carboxy-5,6,7,8-tetrahydropterin => 7-Carboxy-7-carbaguanine. 6-Carboxy-5,6,7,8-tetrahydropterin <=> 7-Carboxy-7-carbaguanine + Ammonia (R10002, EC 4.3.99.3). Catalysed by 7-carboxy-7-deazaguanine synthase: queE (RB151_035030).
7) 7-Carboxy-7-carbaguanine => 7-Cyano-7-carbaguanine. 2 ATP + Ammonia + 7-Carboxy-7-carbaguanine <=> 2 AMP + 2 Diphosphate + 7-Cyano-7-carbaguanine (R09978, EC 6.3.4.20). Catalysed by 7-cyano-7-deazaguanine synthase: queC (RB151_007640).
8) 7-Cyano-7-carbaguanine => 7-Aminomethyl-7-carbaguanine. 7-Aminomethyl-7-carbaguanine + 2 NADP+ <=> 7-Cyano-7-carbaguanine + 2 NADPH + 2 H+ (R07605, EC 1.7.1.13). Catalysed by 7-cyano-7-deazaguanine reductase: queF (RB151_035590).

Molybdenum cofactor biosynthesis, GTP => molybdenum cofactor (module M00880, complete in this genome):
1) GTP => (8S)-3',8-Cyclo-7,8-dihydroguanosine 5'-triphosphate. GTP + S-Adenosyl-L-methionine + Reduced acceptor <=> (8S)-3',8-Cyclo-7,8-dihydroguanosine 5'-triphosphate + 5'-Deoxyadenosine + L-Methionine + Acceptor (R09394, EC 4.1.99.22). Catalysed by GTP 3',8-cyclase: moaA (RB151_011710).
2) (8S)-3',8-Cyclo-7,8-dihydroguanosine 5'-triphosphate => Precursor Z. (8S)-3',8-Cyclo-7,8-dihydroguanosine 5'-triphosphate + H2O <=> Precursor Z + Diphosphate (R11372, EC 4.6.1.17). Catalysed by cyclic pyranopterin monophosphate synthase: moaC (RB151_011720).
3) Precursor Z => Molybdopterin. Precursor Z + 2 Thiocarboxy-[sulfur-carrier protein] <=> Molybdopterin + 2 Sulfur-carrier protein (R09395, EC 2.8.1.12). Catalysed by molybdopterin synthase catalytic subunit: moaE (RB151_011740).
4) Molybdopterin => Adenylated molybdopterin. ATP + Molybdopterin <=> Diphosphate + Adenylated molybdopterin (R09726, EC 2.7.7.75). Catalysed by molybdopterin adenylyltransferase: mog (RB151_006710).
5) Adenylated molybdopterin => Molybdoenzyme molybdenum cofactor. Adenylated molybdopterin + Molybdate <=> Molybdoenzyme molybdenum cofactor + AMP + H2O (R09735, EC 2.10.1.1). Catalysed by molybdopterin molybdotransferase: moeA (RB151_011940).

Further reactions:
* GTP => 2,5-Diamino-6-(5-phospho-D-ribosylamino)pyrimidin-4(3H)-one. GTP + 4 H2O <=> Formate + 2,5-Diamino-6-(5-phospho-D-ribosylamino)pyrimidin-4(3H)-one + 2 Orthophosphate (R00425, EC 3.5.4.25). Catalysed by GTP cyclohydrolase II: ribA (RB151_023220).
* 7,8-Dihydroneopterin 3'-triphosphate => 6-Pyruvoyltetrahydropterin. 7,8-Dihydroneopterin 3'-triphosphate <=> 6-Pyruvoyltetrahydropterin + Triphosphate (R04286, EC 4.2.3.12). Catalysed by 6-pyruvoyltetrahydropterin/6-carboxytetrahydropterin synthase: queD.
* 7,8-Dihydroneopterin => 7,8-Dihydroxanthopterin. 7,8-Dihydroneopterin + Oxygen <=> 7,8-Dihydroxanthopterin + Formate + Glycolaldehyde (R11037, EC 1.13.11.81). Catalysed by 7,8-dihydroneopterin aldolase/epimerase/oxygenase: folB.
* 7,8-Dihydroneopterin <=> 7,8-Dihydromonapterin (R11073, EC 5.1.99.8). Catalysed by 7,8-dihydroneopterin aldolase/epimerase/oxygenase: folB.
* 4-(beta-D-Ribofuranosyl)aniline 5'-phosphate + 6-Hydroxymethyl-7,8-dihydropterin diphosphate => N-[(7,8-Dihydropterin-6-yl)methyl]-4-(beta-D-ribofuranosyl)aniline 5'-phosphate. 6-Hydroxymethyl-7,8-dihydropterin diphosphate + 4-(beta-D-Ribofuranosyl)aniline 5'-phosphate <=> N-[(7,8-Dihydropterin-6-yl)methyl]-4-(beta-D-ribofuranosyl)aniline 5'-phosphate + Diphosphate (R10339, EC 2.5.1.105). Catalysed by 7,8-dihydropterin-6-yl-methyl-4-(beta-D-ribofuranosyl)aminobenzene 5'-phosphate synthase: RB151_025030.
* Dihydrofolate <=> Folate. Dihydrofolate + NAD+ <=> Folate + NADH + H+ (R02235, EC 1.5.1.3). Catalysed by dihydrofolate reductase: folA; dihydrofolate reductase (trimethoprim resistance protein): dhfrI_1, dhfrI_2, dhfrI_3.
* Folate => Tetrahydrofolate. Tetrahydrofolate + 2 NAD+ <=> Folate + 2 NADH + 2 H+ (R00937, EC 1.5.1.3). Catalysed by dihydrofolate reductase: folA; dihydrofolate reductase (trimethoprim resistance protein): dhfrI_1, dhfrI_2, dhfrI_3.
* Tetrahydrofolate <=> THF-L-glutamate. ATP + Tetrahydrofolate + L-Glutamate <=> ADP + Orthophosphate + THF-L-glutamate (R00942, EC 6.3.2.17). Catalysed by dihydrofolate synthase / folylpolyglutamate synthase: folC.
* Folate => Tetrahydrofolate. Tetrahydrofolate + 2 NADP+ <=> Folate + 2 NADPH + 2 H+ (R00940, EC 1.5.1.3). Catalysed by dihydrofolate reductase: folA; dihydrofolate reductase (trimethoprim resistance protein): dhfrI_1, dhfrI_2, dhfrI_3.
* Dihydrofolate <=> Folate. Dihydrofolate + NADP+ <=> Folate + NADPH + H+ (R02236, EC 1.5.1.3). Catalysed by dihydrofolate reductase: folA; dihydrofolate reductase (trimethoprim resistance protein): dhfrI_1, dhfrI_2, dhfrI_3.
* 7,8-Dihydrobiopterin => Tetrahydrobiopterin. Tetrahydrobiopterin + NADP+ <=> 7,8-Dihydrobiopterin + NADPH + H+ (R11765, EC 1.5.1.3). Catalysed by dihydrofolate reductase: folA.
* Molybdoenzyme molybdenum cofactor => Guanylyl molybdenum cofactor. Molybdoenzyme molybdenum cofactor + GTP <=> Guanylyl molybdenum cofactor + Diphosphate (R11581, EC 2.7.7.77). Catalysed by molybdenum cofactor guanylyltransferase: mobA (RB151_003520).
* Molybdoenzyme molybdenum cofactor => Cytidylyl molybdenum cofactor. Molybdoenzyme molybdenum cofactor + CTP <=> Cytidylyl molybdenum cofactor + Diphosphate (R11582, EC 2.7.7.76). Catalysed by molybdenum cofactor cytidylyltransferase: RB151_034750.
* Chorismate => 4-Amino-4-deoxychorismate. Chorismate + L-Glutamine <=> 4-Amino-4-deoxychorismate + L-Glutamate (R01716, EC 2.6.1.85). Catalysed by para-aminobenzoate synthetase component II: trpG_1 (RB151_003590); para-aminobenzoate synthetase component I: pabB (RB151_024150).
* 4-Amino-4-deoxychorismate => 4-Aminobenzoate. 4-Amino-4-deoxychorismate <=> 4-Aminobenzoate + Pyruvate (R05553, EC 4.1.3.38). Catalysed by 4-amino-4-deoxychorismate lyase: pabC (RB151_025540).
* THF-polyglutamate <=> THF-polyglutamate. ATP + THF-polyglutamate(n) + L-Glutamate <=> ADP + Orthophosphate + THF-polyglutamate(n+1) (R04241, EC 6.3.2.17). Catalysed by dihydrofolate synthase / folylpolyglutamate synthase: folC.

Compounds on the reference map, across all species:
GTP; Tetrahydrofolate; 5-Phospho-alpha-D-ribose 1-diphosphate; 4-Hydroxybenzoate; Chorismate; Glycolaldehyde; Dihydrobiopterin; Tetrahydrobiopterin; Dihydrofolate; Folate; 4-Aminobenzoate; Sepiapterin; Dihydropteroate; 5,6,7,8-Tetrahydromethanopterin; 6-(Hydroxymethyl)-7,8-dihydropterin; 2,5-Diamino-6-(5-phospho-D-ribosylamino)pyrimidin-4(3H)-one; Pyrimidodiazepine; 7,8-Dihydrobiopterin; THF-polyglutamate; 6-Pyruvoyltetrahydropterin; 6-Lactoyl-5,6,7,8-tetrahydropterin; 6-Hydroxymethyl-7,8-dihydropterin diphosphate; 7,8-Dihydroneopterin; 7,8-Dihydroneopterin 3'-triphosphate; Formamidopyrimidine nucleoside triphosphate; 2,5-Diaminopyrimidine nucleoside triphosphate; Molybdopterin; Dihydroneopterin phosphate; Neopterin; 7,8-Dihydromethanopterin; 2,5-Diamino-6-(5'-triphosphoryl-3',4'-trihydroxy-2'-oxopentyl)-amino-4-oxopyrimidine; Biopterin; THF-L-glutamate; 4-Amino-4-deoxychorismate; 4a-Hydroxytetrahydrobiopterin; 7-Cyano-7-carbaguanine; 7-Aminomethyl-7-carbaguanine; Molybdoenzyme molybdenum cofactor; Precursor Z; Tetrahydrosarcinapterin; Adenylated molybdopterin; Guanylyl molybdenum cofactor; 6-Carboxy-5,6,7,8-tetrahydropterin; 7-Carboxy-7-carbaguanine; L-threo-Tetrahydrobiopterin; 4-(beta-D-Ribofuranosyl)aniline 5'-phosphate; N-[(7,8-Dihydropterin-6-yl)methyl]-4-(beta-D-ribofuranosyl)aniline 5'-phosphate; 7,8-Dihydroneopterin 2'-phosphate; 7,8-Dihydroneopterin 2',3'-cyclic phosphate; 5,6,7,8-Tetrahydromonapterin; 7,8-Dihydromonapterin; 7,8-Dihydroxanthopterin; 7,8-Dihydromonapterin 3'-triphosphate; 4-(beta-D-Ribofuranosyl)phenol 5'-phosphate; (8S)-3',8-Cyclo-7,8-dihydroguanosine 5'-triphosphate; Cytidylyl molybdenum cofactor; Thio-molybdenum cofactor; 6-(1'-Hydroxy-2'-oxopropyl)-tetrahydropterin

Modules complete in this genome:
* Tetrahydrofolate biosynthesis, GTP => THF (M00126)
* Molybdenum cofactor biosynthesis, GTP => molybdenum cofactor (M00880)
* PreQ1 biosynthesis, GTP => 7-Aminomethyl-7-deazaguanine (M00988)

Related pathways:
* Purine metabolism; Benzoate degradation; Phenylalanine, tyrosine and tryptophan biosynthesis; One carbon pool by folate; Methane metabolism
